2740518.4 (emmamglass/ProbioticsAndWomensHealth): Phosphonate and phosphinate metabolism
Organism: Pseudomonas faucium
4 reactions and 9 genes.
The model file names no subsystems; reactions are grouped by the subsystem or pathway that their identifiers have in BiGG, VMH, KEGG or MetaCyc, so a group may be only a fragment of its pathway.
Gene identifiers with a prefix, such as pman:OU5_0005, appear to be sequence matches in KEGG and can belong to other species.

- Ciliatine + Pyruvate <=> Phosphonoacetaldehyde + L-Alanine in the cytosol. (2-Aminoethyl)phosphonate:pyruvate aminotransferase (EC 2.6.1.37), encoded by pman:OU5_0005 or ppg:PputGB1_1834.
- N-Adpt + H2O + 3 ATP + 2 L-Alanine <=> N-Acetyldemethylphosphinothricin tripeptide + 3 PPi + 3 AMP + 6 H+ in the cytosol. N-acetyldemethylphosphinothricin:L-alanine:L-alanine ligase(AMP-forming), encoded by ag:CAJ14037.
- Phosphonoacetaldehyde + H2O => Acetaldehyde + Phosphate + H+ in the cytosol. 2-Phosphonoacetaldehyde phosphonohydrolase (EC 3.11.1.1), encoded by pdr:H681_14570 or pput:L483_08840 or pfk:PFAS1_24595 or oai:OLEAN_C33610.
- Demethylphosphinothricin + Acetyl-CoA <=> N-Adpt + CoA + H+ in the cytosol. acetyl-CoA:demethylphosphinothricin N-acetyltransferase (EC 2.3.1.-, 2.3.1.183), encoded by mmw:Mmwyl1_0488 or sfi:SFUL_4404.